# RNA processing > pre-mRNA splicing > U2-type-intron-specific major spliceosome > U2 small nuclear ribonucleoprotein particle (snRNP) > protein factor (U2A)

Organism: Setaria italica
Source: MapMan bin assignment (PLAZA 5.0)

Genes assigned to this bin (1):
- Seita.9G008900

Identifier: 16.2.1.2.1
Parent bin: RNA processing > pre-mRNA splicing > U2-type-intron-specific major spliceosome > U2 small nuclear ribonucleoprotein particle (snRNP)
